Arginine biosynthesis in Conchiformibius steedae DSM 2580

Genome GCF_014054725.1 (Betaproteobacteria); 10 of 12 orthologous groups present.

- ArgJ, Glutamate N-acetyltransferase (ornithine transacetylase) (COG1364; EC 2.3.1.1;EC 2.3.1.35): H3L98_RS04360 (WP_027022497.1, 407 aa)
- ArgB, N-acetylglutamate kinase (COG0548; EC 2.7.2.8): H3L98_RS04445 (WP_027022483.1, 284 aa)
- ArgC, N-acetyl-gamma-glutamylphosphate reductase (COG0002; EC 1.2.1.38): H3L98_RS04365 (WP_027022496.1, 312 aa)
- ArgD, Acetylornithine aminotransferase (COG4992; EC 2.6.1.11;EC 2.6.1.17): H3L98_RS04460 (WP_027022480.1, 395 aa)
- ArgE, Acetylornithine deacetylase (COG0624; EC 3.5.1.16): H3L98_RS08270 (WP_027021603.1, 379 aa)
- CarA, Carbamoylphosphate synthase small subunit (COG0505; EC 6.3.5.5): H3L98_RS08390 (WP_027021623.1, 375 aa)
- CarB, Carbamoylphosphate synthase large subunit (COG0458; EC 6.3.5.5): H3L98_RS08365 (WP_027021619.1, 1093 aa)
- ArgF, Ornithine carbamoyltransferase (COG0078; EC 2.1.3.3): H3L98_RS04435 (WP_027022484.1, 338 aa)
- ArgG, Argininosuccinate synthase (COG0137; EC 6.3.4.5): H3L98_RS07260 (WP_027021420.1, 443 aa)
- ArgH, Argininosuccinate lyase (COG0165; EC 4.3.2.1): H3L98_RS09265 (WP_027021775.1, 460 aa)
Not found in this genome: ArgA (COG1246), ArgD (COG0160)
